Glycolate biosynthesis in Gemmobacter megaterium

Class: Organic acid metabolism. Proteins placed by automatic annotation (unreviewed entries).

Sub-pathway: glycolate from 2-phosphoglycolate
Step 1 of 1: phosphoglycolate phosphatase (EC 3.1.3.18). Genes: SAMN05421774_1142 (A0A1N7QK82)
  2-phosphoglycolate + H2O = glycolate + phosphate [RHEA:14369]
